Organism: Cognatilysobacter lacus. Proteins placed by automatic annotation (unreviewed entries).

Member: UDP-N-acetylglucosamine diphosphorylase (EC 2.7.7.23); glucosamine-1-phosphate N-acetyltransferase (EC 2.3.1.157). Genes: glmU (FW784_05625, A0A5D8ZCE8)
  N-acetyl-alpha-D-glucosamine 1-phosphate + UTP + H(+) = UDP-N-acetyl-alpha-D-glucosamine + diphosphate [RHEA:13509]
  alpha-D-glucosamine 1-phosphate + acetyl-CoA = N-acetyl-alpha-D-glucosamine 1-phosphate + CoA + H(+) [RHEA:13725]
Member: UDP-3-O-(3-hydroxymyristoyl)glucosamine N-acyltransferase (EC 2.3.1.191). Genes: lpxD (FW784_02715, A0A5D8Z941)
  a UDP-3-O-[(3R)-3-hydroxyacyl]-alpha-D-glucosamine + a (3R)-hydroxyacyl-[ACP] = a UDP-2-N,3-O-bis[(3R)-3-hydroxyacyl]-alpha-D-glucosamine + holo-[ACP] + H(+) [RHEA:53836]
Member: lipid-A-disaccharide synthase (EC 2.4.1.182). Genes: lpxB (FW784_02730, A0A5D8ZAT1)
  a lipid X + a UDP-2-N,3-O-bis[(3R)-3-hydroxyacyl]-alpha-D-glucosamine = a lipid A disaccharide + UDP + H(+) [RHEA:67828]

Pathway: LPS lipid A biosynthesis (bacterial outer membrane biogenesis) in Cognatilysobacter lacus.
